Organism: Mus musculus
Source: Rat Genome Database disease ontology annotations
Evidence codes: ISO sequence orthology

Genes annotated directly (4):
- Gh (growth hormone): ISO from CTD PMID:1682667
- Gnas (GNAS complex locus): ISO from CTD PMID:11254676
- Igf1 (insulin-like growth factor 1): ISO from CTD PMID:1682667
- Mapt (microtubule-associated protein tau): ISO PMID:38368872

Disease: acromegaly
A disease of metabolism that has material basis in excessive growth hormone production which results in enlargement located in limb.
Identifier: DOID:2449
Synonyms: Inappropriate GH Secretion Syndrome (Acromegaly); Inappropriate Growth Hormone Secretion Syndrome (Acromegaly); somatotropin hypersecretion syndrome (acromegaly); somatotropin hypersecretion syndromes (acromegaly)
Parent terms: is a hyperpituitarism; is a Endocrine Bone Diseases
